# Ubiquinone and other terpenoid-quinone biosynthesis - Nocardioides mesophilus
KEGG pathway nmes00130
Organism: Nocardioides mesophilus (Prokaryotes > Bacteria > Actinomycetota > Nocardioides)
The steps and any description are KEGG's general ones. This genome's genes are matched to them by orthology.
Class: Metabolism > Metabolism of cofactors and vitamins

Ubiquinone (UQ), also called coenzyme Q, and plastoquinone (PQ) are electron carriers in oxidative phosphorylation and photosynthesis, respectively. The quinoid nucleus of ubiquinone is derived from the shikimate pathway; 4-hydroxybenzoate is directly formed from chorismate in bacteria, while it can be formed from either chorismate or tyrosine in yeast. The following biosynthesis of terpenoid moiety involves reactions of prenylation, decarboxylation, and three hydroxylations alternating with three methylations. The order of these reactions are somewhat different between bacteria and yeast. Phylloquinone (vitamin K1), menaquinone (vitamin K2), and tocopherol (vitamin E) are fat-soluble vitamins. Phylloquinone is a compound present in all photosynthetic plants serving as a cofactor for photosystem I-mediated electron transport. Menaquinone is an obligatory component of the electron-transfer pathway in bacteria.

Menaquinone biosynthesis, chorismate (+ polyprenyl-PP) => menaquinol (module M00116, partly present):
(1) Chorismate <=> Isochorismate (R01717, EC 5.4.4.2). Catalysed by menaquinone-specific isochorismate synthase: H9L09_11570.
(2) Isochorismate => 2-Succinyl-5-enolpyruvyl-6-hydroxy-3-cyclohexene-1-carboxylate. Isochorismate + 2-Oxoglutarate <=> 2-Succinyl-5-enolpyruvyl-6-hydroxy-3-cyclohexene-1-carboxylate + CO2 (R08165, EC 2.2.1.9). Catalysed by 2-succinyl-5-enolpyruvyl-6-hydroxy-3-cyclohexene-1-carboxylate synthase: menD (H9L09_11555).
(3) 2-Succinyl-5-enolpyruvyl-6-hydroxy-3-cyclohexene-1-carboxylate => (1R,6R)-6-Hydroxy-2-succinylcyclohexa-2,4-diene-1-carboxylate. Reaction R08166. No gene is listed for this step.
(4) (1R,6R)-6-Hydroxy-2-succinylcyclohexa-2,4-diene-1-carboxylate => 2-Succinylbenzoate. 2-Succinylbenzoate + H2O <=> (1R,6R)-6-Hydroxy-2-succinylcyclohexa-2,4-diene-1-carboxylate (R04031, EC 4.2.1.113). Catalysed by o-succinylbenzoate synthase: H9L09_11550.
(5) 2-Succinylbenzoate => 2-Succinylbenzoyl-CoA. ATP + 2-Succinylbenzoate + CoA <=> AMP + Diphosphate + 2-Succinylbenzoyl-CoA (R04030, EC 6.2.1.26). Catalysed by o-succinylbenzoate---CoA ligase: H9L09_11545.
(6) 2-Succinylbenzoyl-CoA <=> 1,4-Dihydroxy-2-naphthoyl-CoA. 2-Succinylbenzoyl-CoA <=> 1,4-Dihydroxy-2-naphthoyl-CoA + H2O (R07263, EC 4.1.3.36). Catalysed by naphthoate synthase: H9L09_09990.
(7) 1,4-Dihydroxy-2-naphthoyl-CoA => 1,4-Dihydroxy-2-naphthoate. 1,4-Dihydroxy-2-naphthoyl-CoA + H2O <=> 1,4-Dihydroxy-2-naphthoate + CoA (R07262, EC 3.1.2.28). Catalysed by 1,4-dihydroxy-2-naphthoyl-CoA hydrolase: H9L09_11945.
(8) 1,4-Dihydroxy-2-naphthoate + all-trans-Polyprenyl diphosphate => Demethylmenaquinol. all-trans-Polyprenyl diphosphate + 1,4-Dihydroxy-2-naphthoate <=> Demethylmenaquinol + Diphosphate + CO2 (R10757, EC 2.5.1.74). Catalysed by 1,4-dihydroxy-2-naphthoate polyprenyltransferase: H9L09_11540.
(9) Demethylmenaquinol => Menaquinol. Demethylmenaquinol + S-Adenosyl-L-methionine <=> Menaquinol + S-Adenosyl-L-homocysteine (R09736, EC 2.1.1.163). Catalysed by demethylmenaquinone methyltransferase / 2-methoxy-6-polyprenyl-1,4-benzoquinol methylase: H9L09_11575.

Further reactions:
  2-Methoxy-6-all-trans-polyprenyl-1,4-benzoquinol => 5-Methoxy-2-methyl-3-(all-trans-polyprenyl)benzene-1,4-diol. S-Adenosyl-L-methionine + 2-Methoxy-6-all-trans-polyprenyl-1,4-benzoquinol <=> S-Adenosyl-L-homocysteine + 5-Methoxy-2-methyl-3-(all-trans-polyprenyl)benzene-1,4-diol (R09737, EC 2.1.1.201). Catalysed by demethylmenaquinone methyltransferase / 2-methoxy-6-polyprenyl-1,4-benzoquinol methylase: H9L09_11575.
  6-Amino-6-deoxyfutalosine => Futalosine. 6-Amino-6-deoxyfutalosine + H2O <=> Futalosine + Ammonia (R10695, EC 3.5.4.40). Catalysed by aminodeoxyfutalosine deaminase: H9L09_03020.
  3-(4-Hydroxyphenyl)pyruvate => Homogentisate. 3-(4-Hydroxyphenyl)pyruvate + Oxygen <=> Homogentisate + CO2 (R02521, EC 1.13.11.27). Catalysed by 4-hydroxyphenylpyruvate dioxygenase: hppD (H9L09_03510).
  2-Polyprenyl-6-methoxy-1,4-benzoquinone + S-Adenosyl-L-methionine <=> 2-Polyprenyl-3-methyl-6-methoxy-1,4-benzoquinone + S-Adenosyl-L-homocysteine (R08774). Catalysed by demethylmenaquinone methyltransferase / 2-methoxy-6-polyprenyl-1,4-benzoquinol methylase: H9L09_11575.
